EMBL GEMs Photobacterium jeanii R 40508: Fatty Acid Metabolism
Organism: Photobacterium jeanii R 40508
7 reactions and 5 genes.
The model file names no subsystems; reactions are grouped by the subsystem or pathway that their identifiers have in BiGG, VMH, KEGG or MetaCyc, so a group may be only a fragment of its pathway.

reaction | equation | compartment | EC | gene rule | PMID
DESAT16: Palmitoyl CoA desaturase  n C160CoA   n C161CoA | H+ + Nicotinamide adenine dinucleotide phosphate - reduced + O2 + Palmitoyl-CoA (n-C16:0CoA) -> 2 H2O + Hexadecenoyl-CoA (n-C16:1CoA) + Nicotinamide adenine dinucleotide phosphate | cytosol | 1.14.19.1 | WP_068332946.1 | -
DESAT18: Stearoyl CoA desaturase  n C180CoA   n C181CoA | H+ + Nicotinamide adenine dinucleotide phosphate - reduced + O2 + Stearoyl-CoA (n-C18:0CoA) -> 2 H2O + Nicotinamide adenine dinucleotide phosphate + Octadecenoyl-CoA (n-C18:1CoA) | cytosol | 1.14.19.1 | WP_068332946.1 | -
FAO1: Fatty acid oxidation (tetradecanoate) | ATP + 7 Coenzyme A + 6 Flavin adenine dinucleotide oxidized + 6 H2O + 6 Nicotinamide adenine dinucleotide + Tetradecanoate (n-C14:0) -> 7 Acetyl-CoA + AMP + 6 Flavin adenine dinucleotide reduced + 6 H+ + 6 Nicotinamide adenine dinucleotide - reduced + Diphosphate | cytosol | - | WP_068329193.1 and WP_068330082.1 and WP_068334217.1 and WP_068334218.1 | -
PLIPA1E160 | H2O + Phosphatidylethanolamine (dihexadecanoyl, n-C16:0) -> 2-Acyl-sn-glycero-3-phosphoethanolamine (n-C16:0) + H+ + Hexadecanoate (n-C16:0) | cytosol | 3.1.1.32 | - | -
FAO2: Fatty acid oxidation (n-C16:0) | ATP + 8 Coenzyme A + 7 Flavin adenine dinucleotide oxidized + 7 H2O + Hexadecanoate (n-C16:0) + 7 Nicotinamide adenine dinucleotide -> 8 Acetyl-CoA + AMP + 7 Flavin adenine dinucleotide reduced + 7 H+ + 7 Nicotinamide adenine dinucleotide - reduced + Diphosphate | cytosol | - | WP_068329193.1 and WP_068330082.1 and WP_068334217.1 and WP_068334218.1 | -
PLIPA1E180 | H2O + Phosphatidylethanolamine (dioctadecanoyl, n-C18:0) -> 2-Acyl-sn-glycero-3-phosphoethanolamine (n-C18:0) + H+ + Octadecanoate (n-C18:0) | cytosol | 3.1.1.32 | - | -
FAO3: Fatty acid oxidation (octadecanoate) | ATP + 9 Coenzyme A + 8 Flavin adenine dinucleotide oxidized + 8 H2O + 8 Nicotinamide adenine dinucleotide + Octadecanoate (n-C18:0) -> 9 Acetyl-CoA + AMP + 8 Flavin adenine dinucleotide reduced + 8 H+ + 8 Nicotinamide adenine dinucleotide - reduced + Diphosphate | cytosol | - | WP_068329193.1 and WP_068330082.1 and WP_068334217.1 and WP_068334218.1 | -

Genes: WP_068332946.1, WP_068329193.1, WP_068330082.1, WP_068334217.1, WP_068334218.1